Type III secretion system in Candidatus Heimdallarchaeota archaeon bin272

Genome GCA_020348965.1 (Asgardarchaeota); 1 of 37 orthologous groups present.

- YopM, Type III secretion system effector YopM, contains leucine-rich repeats (COG4886): JSV04_02380 (UCE14035.1, 532 aa), JSV04_11180 (UCE12744.1, 792 aa), JSV04_12205 (UCE12941.1, 187 aa)
Not found in this genome: FlgN (COG3418), MltE (COG0741), LcrH (COG6021), LcrQ (COG6030), SctA (COG6009), SctB (COG6010), SctD (COG6011), SctE (COG5613), SctF (COG6012), SctG (COG3126), SctI (COG6013), SctJ (COG4669), SctK (COG6014), SctL (COG1317), SctN (COG1157), SctO (COG6015), SctP (COG6016), SctQ (COG1886), SctR (COG4790), SctS (COG4794), SctT (COG4791), SctU (COG4792), SctV (COG4789), SctW (COG6017), SycN (COG6023), TyeA (COG6024), YlqH (COG2257), YopE (COG6025), YopH (COG5599), YopP (COG6026), YopR (COG6028), YopT (COG6029), YscB (COG6020), YscE (COG6019), YscG (COG6018), YscX (COG6022)
